Wood-Ljungdahl Pathway in Blautia wexlerae ERR1022377
Subsystem of AGORA2 Blautia wexlerae ERR1022377, a genome-scale metabolic model of Blautia wexlerae ERR1022377, version 2.01. It holds 6 reactions.

- CO2 + CoA + Reduced ferredoxin + Methylcorrinoid iron sulfur protein → Acetyl-CoA + Corrinoid Iron sulfur protein + Oxidized ferredoxin + H2O + H+ in the cytosol. CODH/Acetyl-CoA synthase (Wood-Ljundahl) (EC 2.3.1.169), no gene assigned.
- 5-Methyltetrahydrofolate + Corrinoid Iron sulfur protein ⇌ Methylcorrinoid iron sulfur protein + 5,6,7,8-Tetrahydrofolate in the cytosol. Methyltetrahydrofolate:corrinoid/iron-sulfur protein methyltransferase (MeTr) (EC 2.1.1.258), no gene assigned.
- CO2 + Reduced ferredoxin ⇌ Oxidized ferredoxin + Formate + H+ in the cytosol. Formate Dehydrogenase(Ferredoxin dependent), no gene assigned.
- Reduced ferredoxin + H+ + NADPH ⇌ Oxidized ferredoxin + 2 Hydrogen + NADP+ in the cytosol. Ferredoxin NADPH linked hydrogenase, no gene assigned.
- Reduced ferredoxin + H+ + NADH ⇌ Oxidized ferredoxin + 2 Hydrogen + NAD+ in the cytosol. Ferredoxin NADH linked hydrogenase, no gene assigned.
- Oxidized ferredoxin + 3 H+ + 5,10-Methylenetetrahydrofolate + 2 NADH ⇌ 5-Methyltetrahydrofolate + Reduced ferredoxin + 2 NAD+ in the cytosol. 5,10-methylenetetrahydrofolate reductase (Ferredoxin) Electron bifurcating (EC 1.5.7.1), no gene assigned.